Entner-Doudoroff pathway in Helicobacter mehlei

Class: Carbohydrate metabolism. Proteins placed by automatic annotation (unreviewed entries).

Member: phosphogluconate dehydratase (EC 4.2.1.12). Genes: edd (FNE76_04570, A0A553UUP4)
  6-phospho-D-gluconate = 2-dehydro-3-deoxy-6-phospho-D-gluconate + H2O [RHEA:17277]
